Organism: Dicrurus megarhynchus. Proteins placed by automatic annotation (unreviewed entries).

Sub-pathway: isocitrate from oxaloacetate
Step 2 of 2: aconitate hydratase (EC 4.2.1.3). Genes: Aco2 (DICMEG_R05333, A0A7K9ZC19)
  citrate = D-threo-isocitrate [RHEA:10336]

Sub-pathway: succinate from succinyl-CoA (ligase route)
Step 1 of 1: succinate--CoA ligase (ADP-forming) (EC 6.2.1.5). Genes: Sucla2 (DICMEG_R13849, A0A7K9ZWT5)
  succinate + ATP + CoA = succinyl-CoA + ADP + phosphate [RHEA:17661]
Step 1 of 1: succinate--CoA ligase (GDP-forming) (EC 6.2.1.4). Genes: Suclg2 (DICMEG_R12130, A0A7L0A3M8)
  GTP + succinate + CoA = succinyl-CoA + GDP + phosphate [RHEA:22120]

Sub-pathway: fumarate from succinate (eukaryal route)
Step 1 of 1: succinate dehydrogenase (EC 1.3.5.1). Genes: Sdhb (DICMEG_R14657, A0A7L0A328)
  a quinone + succinate = fumarate + a quinol [RHEA:40523]

Sub-pathway: (S)-malate from fumarate
Step 1 of 1: fumarate hydratase (EC 4.2.1.2). Genes: Fh (DICMEG_R14213, A0A7K9ZGM1)
  (S)-malate = fumarate + H2O [RHEA:12460]

Pathway: tricarboxylic acid cycle (carbohydrate metabolism) in Dicrurus megarhynchus.
